Pathway: Nucleocytoplasmic transport - Pollicipes pollicipes (gooseneck barnacle)
KEGG pathway ppoi03013
Organism: Pollicipes pollicipes (gooseneck barnacle) (Eukaryotes > Animals > other Arthropods > Crustaceans)
Projected from a reference pathway through KEGG orthologs, so not all of it need apply to this organism.
Class: Genetic Information Processing > Translation

Genes
* 119103861: elongation factor 1-alpha [K03231]
* Nmd3 (119092027): 60S ribosomal export protein NMD3-like [K07562]
* 119089323: GTP-binding nuclear protein Ran-like [K07936]
* Ran (119090718): GTP-binding nuclear protein Ran [K07936]
* Mgtor (119110041): nucleoprotein TPR [K09291]
* lwr (119113985): ubiquitin-conjugating enzyme E2 I [K10577]
* Sumo (119091237): small ubiquitin-related modifier 3-like [K12160]
* 119096721: small ubiquitin-related modifier-like [K12160]
* 119097618: small ubiquitin-related modifier-like [K12160]
* 119097319: E3 SUMO-protein ligase RanBP2 [K12172; EC 2.3.2.-]
* 119095405: LOW QUALITY PROTEIN: spliceosome RNA helicase DDX39B-like [K12812; EC 5.6.2.7]
* 119098211: apoptotic chromatin condensation inducer in the nucleus-like [K12875]
* 119098213: apoptotic chromatin condensation inducer in the nucleus-like [K12875]
* tsu (119099952): RNA-binding protein 8A-like [K12876]
* mago (119091645): protein mago nashi homolog [K12877]
* Hpr1 (119089619): THO complex subunit 1-like [K12878]
* 119099660: LOW QUALITY PROTEIN: THO complex subunit 2-like [K12879]
* 119108119: THO complex subunit 2-like [K12879]
* 119112518: LOW QUALITY PROTEIN: THO complex subunit 3-like [K12880]
* 119113113: THO complex subunit 3-like [K12880]
* 119094898: THO complex subunit 4-like [K12881]
* 119094900: LOW QUALITY PROTEIN: THO complex subunit 4-like [K12881]
* 119101443: nuclear cap-binding protein subunit 1-like [K12882]
* 119101490: nuclear cap-binding protein subunit 1-like [K12882]
* 119093701: eukaryotic initiation factor 4A-III-like [K13025; EC 5.6.2.7]
* 119104455: eukaryotic initiation factor 4A-III [K13025; EC 5.6.2.7]
* 119104669: eukaryotic initiation factor 4A-III [K13025; EC 5.6.2.7]
* 119108227: pinin-like [K13114]
* 119110286: pinin-like [K13114]
* Snup (119103355): snurportin-1-like [K13151]
* Srrm1 (119100235): serine\/arginine repetitive matrix protein 1-like [K13171]
* 119098413: THO complex subunit 5 homolog [K13174]
* 119098689: THO complex subunit 5 homolog [K13174]
* thoc6 (119113051): THO complex subunit 6 homolog isoform X1 [K13175]
* 119092943: THO complex subunit 7 homolog [K13176]
* 119092950: THO complex subunit 7 homolog [K13176]
* 119094343: nuclear RNA export factor 1-like [K14284]
* 119094351: nuclear RNA export factor 1-like [K14284]
* Nxt1 (119107490): NTF2-related export protein 2-like [K14285]
* 119091174: exportin-T-like [K14288]
* emb (119113000): exportin-1-like [K14290]
* Fs(2)Ket (119096781): importin subunit beta-1-like [K14293]
* Pym (119109200): partner of Y14 and mago [K14294]
* 119091794: LOW QUALITY PROTEIN: nuclear pore complex protein Nup50-like [K14295]
* Nup153 (119105522): nuclear pore complex protein Nup153 [K14296]
* Rae1 (119114814): mRNA export factor [K14298]
* 119094566: nuclear pore complex protein Nup133 [K14300]
* Nup160 (119109905): nuclear pore complex protein Nup160 [K14303]
* 119101914: nuclear pore complex protein Nup85-like [K14304]
* Nup43 (119102661): nuclear pore complex protein Nup43 [K14305]
* Nup62 (119092060): nuclear pore complex protein Nup62 [K14306]
* mbo (119111710): nuclear pore complex protein Nup88 [K14318]
* 119099472: Ran GTPase-activating protein 1 [K14319]
* 119102808: nucleoporin-like protein 2 [K14321]
* Bin1 (119101603): histone deacetylase complex subunit SAP18 [K14324]
* 119114031: RNA-binding protein with serine-rich domain 1 [K14325]
* 119100622: regulator of nonsense transcripts 1-like [K14326; EC 5.6.2.5, 5.6.2.3]
* 119100794: regulator of nonsense transcripts 1-like [K14326; EC 5.6.2.5, 5.6.2.3]
* Upf2 (119098303): regulator of nonsense transcripts 2 [K14327]
* 119109831: regulator of nonsense transcripts 3B-like [K14328]
* Kap-alpha1 (119101378): importin subunit alpha-6-like [K15042]
* 119103706: importin subunit alpha-7-like [K15042]
* Cse1 (119090035): exportin-2 (importin alpha re-exporter) [K18423]
* 119112089: LOW QUALITY PROTEIN: exportin-7-like [K18460]
* 119096661: DEAD-box helicase Dbp80-like [K18655; EC 5.6.2.7]
* 119096742: LOW QUALITY PROTEIN: DEAD-box helicase Dbp80-like [K18655; EC 5.6.2.7]
* 119096583: nucleoporin GLE1-like [K18723]
* 119097584: LOW QUALITY PROTEIN: nucleoporin GLE1-like [K18723]
* 119089586: LOW QUALITY PROTEIN: transportin-1-like [K18752]
* Tnpo (119089587): transportin-1-like [K18752]
* 119105977: importin-4-like [K20221]
* 119109072: importin-5-like [K20222]
* 119109197: importin-5-like [K20222]
* 119111554: importin-9-like [K20224]
* Impbeta11 (119097017): importin-11 [K25201]
* 119100777: exportin-4 [K25203]
